Lipid IV(A) biosynthesis in Candidatus Pseudothioglobus singularis PS1

Class: Glycolipid biosynthesis. Proteins placed by automatic annotation (unreviewed entries).

Sub-pathway: lipid IV(A) from (3R)-3-hydroxytetradecanoyl-[acyl-carrier-protein] and UDP-N-acetyl-alpha-D-glucosamine
Step 2 of 6: UDP-3-O-acyl-N-acetylglucosamine deacetylase (EC 3.5.1.108). Genes: lpxC (W908_03555, A0A0M5KSX8)
  a UDP-3-O-[(3R)-3-hydroxyacyl]-N-acetyl-alpha-D-glucosamine + H2O = a UDP-3-O-[(3R)-3-hydroxyacyl]-alpha-D-glucosamine + acetate [RHEA:67816]
Step 6 of 6: tetraacyldisaccharide 4'-kinase (EC 2.7.1.130). Genes: lpxK (W908_06745, A0A0M4LG35)
  a lipid A disaccharide + ATP = a lipid IVA + ADP + H(+) [RHEA:67840]
